Organism: Chlamydomonas reinhardtii
Source: MapMan bin assignment (MapMan 3, JGI v5.5)

Subgroup 1 (1):
- CHLRE_01g039850v5 (uncharacterized protein)

MapMan bin: minor CHO metabolism > others;amino acid metabolism > degradation > aspartate family > lysine
Parent bin: minor CHO metabolism > others;amino acid metabolism > degradation > aspartate family
Child terms with annotated genes: minor CHO metabolism > others;amino acid metabolism > degradation > aspartate family > lysine > lysine decarboxylase;amino acid metabolism (1)
